Organism: Parascardovia denticolens DSM 10105 = JCM 12538. Proteins placed by automatic annotation (unreviewed entries).

Member: UDP-glucose 4-epimerase (EC 5.1.3.2). Genes: galE (HMPREF0620_0467, E6K0Y1)
  UDP-alpha-D-glucose = UDP-alpha-D-galactose [RHEA:22168]
Other members. Genes: galT (HMPREF0620_0411, E6K0S5)

Pathway: galactose metabolism (carbohydrate metabolism) in Parascardovia denticolens DSM 10105 = JCM 12538.
